One subsystem of AGORA2 Cupriavidus metallidurans CH34, a genome-scale metabolic model of Cupriavidus metallidurans CH34, version 2.01: 6 reactions and 6 genes.

reaction | equation | compartment | EC | gene rule | PMID
8-amino-7-oxononanoate synthase | L-alanine + H+ + Pimeloyl-CoA <=> 8-Amino-7-oxononanoate + CO2 + CoA | cytosol | 2.3.1.47 | - | -
adenosylmethionine-8-amino-7-oxononanoate transaminase | 8-Amino-7-oxononanoate + S-Adenosyl-L-methionine <=> S-Adenosyl-4-methylthio-2-oxobutanoate + 7,8-Diaminononanoate | cytosol | 2.6.1.62 | 266264.4.519.peg | -
dethiobiotin synthase | ATP + CO2 + 7,8-Diaminononanoate => ADP + Dethiobiotin + 3 H+ + phosphate | cytosol | 6.3.3.3 | 266264.4.521.peg | -
Biotin synthase | S-Adenosyl-L-methionine + Dethiobiotin + Sulfur => Biotin + 5-Deoxyadenosine + H+ + L-methionine | cytosol | 2.8.1.6 | 266264.4.522.peg | -
biotin-carboxyl-carrier-protein:carbon-dioxide ligase (ADP-forming) | Holocarboxylase (biotin covalent bound to Lys residue of apoC) + ATP + Bicarbonate => ADP + Carboxybiotin-carboxyl-carrier protein + H+ + phosphate | cytosol | - | RMET_RS15355 and unknown genes and RMET_RS15360 | -
Malonyl-CoA methyltransferase BioC | S-Adenosyl-L-methionine + Malonyl-CoA => S-Adenosyl-L-homocysteine + Malonyl-CoA methyl ester | cytosol | 2.1.1.197 | 266264.4.664_2.peg | -

Subsystem: Biotin metabolism